FMN biosynthesis in Thalassotalea euphylliae

Class: Cofactor biosynthesis. Proteins placed by automatic annotation (unreviewed entries).

Sub-pathway: FMN from riboflavin (ATP route)
Step 1 of 1: riboflavin kinase (EC 2.7.1.26); FAD synthase (EC 2.7.7.2). Genes: DXX94_06165 (A0A3E0U6L3)
  riboflavin + ATP = FMN + ADP + H(+) [RHEA:14357]
  FMN + ATP + H(+) = FAD + diphosphate [RHEA:17237]
